A KEGG organism pathway
Organism: Perca flavescens (yellow perch) (Eukaryotes > Animals > Fishes > other Teleostei)
The steps and any description are KEGG's general ones. This genome's genes are matched to them by orthology.

Reaction sequence 1
(1) L-Tryptophan => L-Formylkynurenine. L-Tryptophan + Oxygen <=> L-Formylkynurenine (R00678, EC 1.13.11.11, 1.13.11.52). Catalysed by tryptophan 2,3-dioxygenase: tdo2a (114563344); indoleamine 2,3-dioxygenase: ido1 (114556148), 114562965, 114572566.
(2) L-Formylkynurenine => L-Kynurenine. L-Formylkynurenine + H2O <=> Formate + L-Kynurenine (R01959, EC 3.5.1.9). Catalysed by arylformamidase: afmid (114570380).
(3) L-Kynurenine => 3-Hydroxy-L-kynurenine. L-Kynurenine + Oxygen + NADPH + H+ <=> 3-Hydroxy-L-kynurenine + NADP+ + H2O (R01960, EC 1.14.13.9). Catalysed by kynurenine 3-monooxygenase: kmo (114572293).
(4) 3-Hydroxy-L-kynurenine => 3-Hydroxyanthranilate. 3-Hydroxy-L-kynurenine + H2O <=> 3-Hydroxyanthranilate + L-Alanine (R02668, EC 3.7.1.3). Catalysed by kynureninase: kynu (114551083).
(5) 3-Hydroxyanthranilate => 2-Amino-3-carboxymuconate semialdehyde. 3-Hydroxyanthranilate + Oxygen <=> 2-Amino-3-carboxymuconate semialdehyde (R02665, EC 1.13.11.6). Catalysed by 3-hydroxyanthranilate 3,4-dioxygenase: haao (114572154).
(6) 2-Amino-3-carboxymuconate semialdehyde => 2-Aminomuconate semialdehyde. 2-Amino-3-carboxymuconate semialdehyde <=> 2-Aminomuconate semialdehyde + CO2 (R04323, EC 4.1.1.45). Catalysed by aminocarboxymuconate-semialdehyde decarboxylase: acmsd (114563946).
(7) 2-Aminomuconate semialdehyde => 2-Aminomuconate. 2-Aminomuconate semialdehyde + NAD+ + H2O <=> 2-Aminomuconate + H+ + NADH (R03889, EC 1.2.1.32). Catalysed by aminomuconate-semialdehyde dehydrogenase: aldh8a1 (114572838).

Reaction sequence 2
(1) L-Tryptophan => 5-Hydroxy-L-tryptophan. Tetrahydrobiopterin + L-Tryptophan + Oxygen <=> 5-Hydroxy-L-tryptophan + Dihydrobiopterin + H2O (R01814, EC 1.14.16.4). Catalysed by tryptophan 5-monooxygenase: 114557592, tph1a (114559910), tph2 (114560174).
(2) 5-Hydroxy-L-tryptophan => Serotonin. 5-Hydroxy-L-tryptophan <=> Serotonin + CO2 (R02701, EC 4.1.1.28). Catalysed by aromatic-L-amino-acid/L-tryptophan decarboxylase: ddc (114557608), 114567147.
(3) Serotonin => N-Acetylserotonin. Acetyl-CoA + Serotonin <=> CoA + N-Acetylserotonin (R02911, EC 2.3.1.87). Catalysed by arylalkylamine N-acetyltransferase: aanat1 (114569609), aanat2 (114569801), 114569809.
(4) N-Acetylserotonin => Melatonin. S-Adenosyl-L-methionine + N-Acetylserotonin <=> S-Adenosyl-L-homocysteine + Melatonin (R03130, EC 2.1.1.4). Catalysed by acetylserotonin O-methyltransferase: asmt2 (114546790), asmt (114564545).

Further reactions
  L-Tryptophan => Tryptamine. L-Tryptophan <=> Tryptamine + CO2 (R00685, EC 4.1.1.105, 4.1.1.28). Catalysed by aromatic-L-amino-acid/L-tryptophan decarboxylase: ddc, 114567147.
  3-Hydroxyanthranilate => Cinnavalininate. 2 3-Hydroxyanthranilate + 4 Oxygen <=> Cinnavalininate + 2 Superoxide + 2 Hydrogen peroxide + 2 H+ (R02670, EC 1.11.1.6). Catalysed by catalase: cat (114559871).
  Indole-3-acetaldehyde => Indole-3-acetate. Indole-3-acetaldehyde + NAD+ + H2O <=> Indole-3-acetate + NADH + H+ (R02678, EC 1.2.1.3). Catalysed by aldehyde dehydrogenase (NAD+): 114552712, 114553232, aldh2 (114556981), aldh3a2b (114567257), aldh16a1 (114569270); aldehyde dehydrogenase family 9 member A1: aldh9a1b (114564803), 114567870; aldehyde dehydrogenase family 7 member A1: aldh7a1 (114561474).
  L-Tryptophan => Indolepyruvate. L-Tryptophan + H2O + Oxygen <=> Indolepyruvate + Ammonia + Hydrogen peroxide (R00677, EC 1.4.3.2). Catalysed by L-amino-acid oxidase: 114545909, 114545953, 114546186, 114546189, 114546190, 114546191, il4i1 (114552578).
  L-Formylkynurenine => Formylanthranilate. L-Formylkynurenine + H2O <=> Formylanthranilate + L-Alanine (R03936, EC 3.7.1.3). Catalysed by kynureninase: kynu.
  Formylanthranilate => Anthranilate. Formylanthranilate + H2O <=> Formate + Anthranilate (R00988, EC 3.5.1.9). Catalysed by arylformamidase: afmid.
  L-Kynurenine => Anthranilate. L-Kynurenine + H2O <=> Anthranilate + L-Alanine (R00987, EC 3.7.1.3). Catalysed by kynureninase: kynu.
  L-Kynurenine => 4-(2-Aminophenyl)-2,4-dioxobutanoate. L-Kynurenine + 2-Oxoglutarate <=> 4-(2-Aminophenyl)-2,4-dioxobutanoate + L-Glutamate (R01956, EC 2.6.1.7). Catalysed by kynurenine---oxoglutarate transaminase / cysteine-S-conjugate beta-lyase / glutamine---phenylpyruvate transaminase: kyat3 (114561511), kyat1 (114570879); kynurenine/2-aminoadipate aminotransferase: aadat (114546135).
  3-Hydroxy-L-kynurenine => 4-(2-Amino-3-hydroxyphenyl)-2,4-dioxobutanoate. 3-Hydroxy-L-kynurenine + 2-Oxoglutarate <=> 4-(2-Amino-3-hydroxyphenyl)-2,4-dioxobutanoate + L-Glutamate (R04171, EC 2.6.1.7). Catalysed by kynurenine---oxoglutarate transaminase / cysteine-S-conjugate beta-lyase / glutamine---phenylpyruvate transaminase: kyat3, kyat1; kynurenine/2-aminoadipate aminotransferase: aadat.
  3-Hydroxykynurenamine => 4,8-Dihydroxyquinoline. 3-Hydroxykynurenamine + Oxygen <=> 4,8-Dihydroxyquinoline + Ammonia + Hydrogen peroxide (R04907, EC 1.4.3.4). Catalysed by monoamine oxidase: 114563921, 114564265, si:ch211-127i16.2 (114571304).
  2-Oxoadipate => Glutaryl-CoA. 2-Oxoadipate + CoA + NAD+ <=> Glutaryl-CoA + CO2 + NADH + H+ (R01933, EC 1.2.1.-). Catalysed by dihydrolipoyl dehydrogenase: dld (114559619); 2-oxoglutarate dehydrogenase E2 component (dihydrolipoamide succinyltransferase): dlst (114547421), 114573363; 2-oxoadipate dehydrogenase E1 component: dhtkd1 (114560607).
  Glutaryl-CoA => Crotonoyl-CoA. Glutaryl-CoA + Electron-transferring flavoprotein <=> Crotonoyl-CoA + Reduced electron-transferring flavoprotein + CO2 (R02488, EC 1.3.8.6). Catalysed by glutaryl-CoA dehydrogenase: gcdha (114546011), 114569684.
  Crotonoyl-CoA => (S)-3-Hydroxybutanoyl-CoA. (S)-3-Hydroxybutanoyl-CoA <=> Crotonoyl-CoA + H2O (R03026, EC 4.2.1.17). Catalysed by enoyl-CoA hydratase: echs1 (114572132); enoyl-CoA hydratase / 3-hydroxyacyl-CoA dehydrogenase / 3,2-trans-enoyl-CoA isomerase: ehhadh (114563758); enoyl-CoA hydratase / long-chain 3-hydroxyacyl-CoA dehydrogenase: hadhab (114547202), hadhaa (114573387).
  (S)-3-Hydroxybutanoyl-CoA => Acetoacetyl-CoA. (S)-3-Hydroxybutanoyl-CoA + NAD+ <=> Acetoacetyl-CoA + NADH + H+ (R01975, EC 1.1.1.35). Catalysed by 3-hydroxyacyl-CoA dehydrogenase: hadh (114568568); enoyl-CoA hydratase / 3-hydroxyacyl-CoA dehydrogenase / 3,2-trans-enoyl-CoA isomerase: ehhadh.
  Acetoacetyl-CoA => Acetyl-CoA. 2 Acetyl-CoA <=> CoA + Acetoacetyl-CoA (R00238, EC 2.3.1.9). Catalysed by acetyl-CoA C-acetyltransferase: acat1 (114566734), acat2 (114573186).
  5-Hydroxy-L-tryptophan => 5-Hydroxy-N-formylkynurenine. 5-Hydroxy-L-tryptophan + Oxygen <=> 5-Hydroxy-N-formylkynurenine (R02702, EC 1.13.11.52). Catalysed by indoleamine 2,3-dioxygenase: ido1, 114562965, 114572566.
  5-Hydroxy-N-formylkynurenine => 5-Hydroxykynurenine. 5-Hydroxy-N-formylkynurenine + H2O <=> 5-Hydroxykynurenine + Formate (R04911, EC 3.5.1.9). Catalysed by arylformamidase: afmid.
  5-Hydroxykynurenine => 5-Hydroxykynurenamine. 5-Hydroxykynurenamine + CO2 <=> 5-Hydroxykynurenine (R04909, EC 4.1.1.28). Catalysed by aromatic-L-amino-acid/L-tryptophan decarboxylase: ddc, 114567147.
  5-Hydroxykynurenamine => 4,6-Dihydroxyquinoline. 5-Hydroxykynurenamine + H2O + Oxygen <=> 4,6-Dihydroxyquinoline + Ammonia + Hydrogen peroxide + H2O (R04908, EC 1.4.3.4). Catalysed by monoamine oxidase: 114563921, 114564265, si:ch211-127i16.2.
  Serotonin => 5-Hydroxyindoleacetaldehyde. Serotonin + H2O + Oxygen <=> 5-Hydroxyindoleacetaldehyde + Ammonia + Hydrogen peroxide (R02908, EC 1.4.3.4). Catalysed by monoamine oxidase: 114563921, 114564265, si:ch211-127i16.2.
  5-Hydroxyindoleacetaldehyde => 5-Hydroxyindoleacetate. 5-Hydroxyindoleacetaldehyde + NAD+ + H2O <=> 5-Hydroxyindoleacetate + H+ + NADH (R04903, EC 1.2.1.3). Catalysed by aldehyde dehydrogenase (NAD+): 114552712, 114553232, aldh2, aldh3a2b, aldh16a1; aldehyde dehydrogenase family 9 member A1: aldh9a1b, 114567870; aldehyde dehydrogenase family 7 member A1: aldh7a1.
  5-Hydroxyindoleacetate => 5-Methoxyindoleacetate. S-Adenosyl-L-methionine + 5-Hydroxyindoleacetate <=> S-Adenosyl-L-homocysteine + 5-Methoxyindoleacetate (R04905, EC 2.1.1.4). Catalysed by acetylserotonin O-methyltransferase: asmt2, asmt.
  5-Hydroxyindoleacetaldehyde => 5-Hydroxyindoleacetate. 5-Hydroxyindoleacetaldehyde + Oxygen + H2O <=> 5-Hydroxyindoleacetate + Hydrogen peroxide (R04904, EC 1.2.3.1). Catalysed by aldehyde oxidase: aox6 (114550961).
  Serotonin => Formyl-5-hydroxykynurenamine. Serotonin + Oxygen <=> Formyl-5-hydroxykynurenamine (R02909, EC 1.13.11.52). Catalysed by indoleamine 2,3-dioxygenase: ido1, 114562965, 114572566.
  Melatonin => Formyl-N-acetyl-5-methoxykynurenamine. Melatonin + Oxygen <=> Formyl-N-acetyl-5-methoxykynurenamine (R03628, EC 1.13.11.52). Catalysed by indoleamine 2,3-dioxygenase: ido1, 114562965, 114572566.
  Melatonin => 6-Hydroxymelatonin. Melatonin + [Reduced NADPH---hemoprotein reductase] + Oxygen <=> 6-Hydroxymelatonin + [Oxidized NADPH---hemoprotein reductase] + H2O (R03629, EC 1.14.14.1). Catalysed by cytochrome P450 family 1 subfamily B1: cyp1b1 (114571967).
  Tryptamine => Indole-3-acetaldehyde. Tryptamine + H2O + Oxygen <=> Indole-3-acetaldehyde + Ammonia + Hydrogen peroxide (R02173, EC 1.4.3.22, 1.4.3.4). Catalysed by monoamine oxidase: 114563921, 114564265, si:ch211-127i16.2; diamine oxidase: aoc1 (114548835), 114549419.

The pathway described above: Tryptophan metabolism - Perca flavescens (yellow perch)
KEGG pathway pflv00380
Class: Metabolism > Amino acid metabolism

Modules complete in this genome
  Melatonin biosynthesis, animals, tryptophan => serotonin => melatonin (M00037)
  Tryptophan metabolism, tryptophan => kynurenine => 2-aminomuconate (M00038)
  NAD biosynthesis, tryptophan => quinolinate => NAD (M00912)
